Clusters of the STRING functional association network
Organism: Methanosarcina barkeri 3

Pentose phosphate pathway: AKB82336.1, aroA, AKB83093.1, pfkC, AKB83128.1, AKB83261.1
HPS/KGPDC domain, and Xylose isomerase-like TIM barrel: AKB80582.1, AKB80944.1, AKB81178.1, AKB82729.1, fae-hps, AKB83950.1
HAD hydrolase, subfamily IA, and Carbon fixation: AKB80857.1, AKB81310.1, AKB81707.1, AKB82068.1, AKB82673.1, rbcL, AKB83281.1
Mixed, incl. Nicotinate and nicotinamide metabolism, and Flavin-containing compound metabolic process: dadD, pyrG, AKB80742.1, AKB80758.1, AKB80938.1, AKB81022.1, AKB81043.1, AKB81065.1, pncB, ade, nadA, nadK, AKB81627.1, AKB81767.1, ndk, AKB81881.1, AKB82043.1, nadE, AKB82154.1, nadX, nadA-2, hpt, ribK, ribB, pyrH, dut, AKB82716.1, AKB82769.1, AKB82869.1, AKB82891.1, AKB82898.1, AKB82901.1, thyA, AKB82999.1, ribL, ribH, AKB83027.1, AKB83028.1, AKB83351.1, AKB83352.1, AKB83361.1, AKB83370.1, AKB83510.1, AKB83590.1, AKB83591.1, AKB83592.1, AKB83593.1, AKB83640.1, AKB83653.1, tmk, surE, AKB83999.1, AKB84003.1, AKB84004.1, AKB84005.1
Mixed, incl. Nicotinate and nicotinamide metabolism, and Pyrimidine metabolism: dadD, pyrG, AKB80742.1, AKB80758.1, AKB80938.1, AKB81022.1, AKB81043.1, AKB81065.1, pncB, ade, nadA, nadK, AKB81627.1, AKB81767.1, ndk, AKB82043.1, nadE, AKB82154.1, nadX, nadA-2, hpt, pyrH, dut, AKB82716.1, AKB82769.1, AKB82869.1, AKB82891.1, AKB82898.1, thyA, AKB82999.1, AKB83351.1, AKB83352.1, AKB83361.1, AKB83370.1, AKB83510.1, AKB83640.1, tmk, surE, AKB83999.1, AKB84003.1, AKB84004.1, AKB84005.1
Mixed, incl. Pyrimidine metabolism, and Cellular metabolic compound salvage: dadD, pyrG, AKB80758.1, AKB81022.1, AKB81065.1, ade, AKB81767.1, ndk, AKB82043.1, hpt, pyrH, dut, AKB82716.1, AKB82869.1, thyA, AKB82999.1, AKB83352.1, AKB83370.1, tmk, AKB83999.1, AKB84003.1, AKB84004.1, AKB84005.1
Pyrimidine nucleoside triphosphate metabolic process, and Oxidoreductase activity, acting on CH or CH2 groups, disulfide as acceptor: pyrG, AKB81065.1, ndk, pyrH, dut, AKB82869.1, thyA, AKB83352.1, AKB83370.1, tmk, AKB84004.1
Deoxyribonucleotide biosynthetic process, and MafB19-like deaminase: dut, AKB82869.1, thyA, tmk, AKB84004.1
Mixed, incl. Amino acid salvage, and AMP binding: dadD, AKB80758.1, AKB81767.1, AKB82043.1, AKB82716.1, AKB82999.1, AKB83999.1
Nicotinate and nicotinamide metabolism: AKB80938.1, AKB81043.1, pncB, nadA, nadE, AKB82154.1, nadX, nadA-2, AKB82769.1, AKB82891.1, AKB82898.1, AKB83351.1, AKB83361.1, AKB83510.1, surE
Nicotinate and nicotinamide metabolism, and Carbon-nitrogen hydrolase: AKB80938.1, AKB81043.1, pncB, nadE, AKB82891.1, AKB82898.1, AKB83351.1, AKB83361.1, AKB83510.1, surE
Nicotinate and nicotinamide metabolism: AKB80938.1, pncB, AKB83351.1, AKB83510.1, surE
Pyridine nucleotide biosynthesis: nadA, AKB82154.1, nadX, nadA-2, AKB82769.1
Flavin-containing compound metabolic process, and N-acetylneuraminate metabolic process: AKB81881.1, ribK, ribB, AKB82901.1, ribL, ribH, AKB83027.1, AKB83028.1, AKB83590.1, AKB83591.1, AKB83592.1, AKB83593.1, AKB83653.1
Riboflavin metabolic process, and N-acetylneuraminate metabolic process: AKB81881.1, ribB, AKB82901.1, ribH, AKB83593.1, AKB83653.1
Cysteine and methionine metabolism, and Sulfur metabolism: AKB80629.1, AKB80981.1, AKB81102.1, AKB81107.1, AKB81124.1, AKB81433.1, AKB81541.1, AKB81542.1, AKB81547.1, metXA, AKB81801.1, AKB81802.1, AKB82159.1, AKB82200.1, cysS, mat, AKB83022.1, AKB83023.1, AKB83029.1, AKB83655.1, AKB84017.1, AKB84018.1
Cysteine and methionine metabolism: AKB80629.1, AKB80981.1, AKB81102.1, AKB81124.1, AKB81433.1, AKB81547.1, metXA, AKB81801.1, AKB81802.1, AKB82159.1, mat, AKB83022.1, AKB83023.1, AKB84017.1, AKB84018.1
Mixed, incl. Sulfur metabolism, and S-adenosylmethionine cycle: AKB80629.1, AKB80981.1, AKB81124.1, AKB81801.1, AKB81802.1, AKB83022.1, AKB83023.1
S-adenosylmethionine synthase, and Selenocompound metabolism: AKB81102.1, AKB82159.1, mat, AKB84017.1, AKB84018.1
Cysteine biosynthetic process: AKB81541.1, AKB81542.1, AKB82200.1, cysS, AKB83655.1
Mixed, incl. Arginine catabolic process, and Hypusine biosynthesis: ala, pdaD, AKB81641.1, pdaD-2, dys-2, AKB83790.1
Mixed, incl. Oxidoreductase activity, acting on NAD(P)H, and Aerobic electron transport chain: AKB80604.1, AKB80605.1, AKB80876.1, AKB81119.1, AKB81132.1, AKB81133.1, AKB81393.1, AKB81488.1, AKB81512.1, AKB81531.1, AKB81619.1, AKB81853.1, AKB81854.1, AKB81855.1, AKB81856.1, AKB81857.1, AKB81858.1, AKB81859.1, AKB81860.1, fpoH, AKB81862.1, AKB81863.1, AKB81864.1, AKB81865.1, AKB81931.1, AKB81932.1, AKB82170.1, AKB82455.1, AKB82456.1, AKB82527.1, AKB83206.1, AKB83207.1, AKB83216.1, AKB83231.1, AKB83232.1, AKB83233.1, AKB83234.1, AKB83235.1, AKB83236.1, AKB83656.1
Mixed, incl. Oxidoreductase activity, acting on NAD(P)H, and Aerobic electron transport chain: AKB80876.1, AKB81119.1, AKB81132.1, AKB81133.1, AKB81488.1, AKB81512.1, AKB81531.1, AKB81853.1, AKB81854.1, AKB81855.1, AKB81856.1, AKB81857.1, AKB81858.1, AKB81859.1, AKB81860.1, fpoH, AKB81862.1, AKB81863.1, AKB81864.1, AKB81865.1, AKB82455.1, AKB82456.1, AKB83206.1, AKB83207.1, AKB83231.1, AKB83232.1, AKB83233.1, AKB83234.1, AKB83235.1, AKB83236.1
Oxidoreductase activity, acting on NAD(P)H, and NADH dehydrogenase: AKB80876.1, AKB81119.1, AKB81488.1, AKB81512.1, AKB81853.1, AKB81854.1, AKB81855.1, AKB81856.1, AKB81857.1, AKB81858.1, AKB81859.1, AKB81860.1, fpoH, AKB81862.1, AKB81863.1, AKB81864.1, AKB81865.1, AKB83206.1, AKB83207.1, AKB83231.1, AKB83232.1, AKB83233.1, AKB83234.1, AKB83235.1, AKB83236.1
NADH dehydrogenase (ubiquinone) activity, and Oxidative phosphorylation: AKB80876.1, AKB81119.1, AKB81512.1, AKB81853.1, AKB81854.1, AKB81855.1, AKB81856.1, AKB81857.1, AKB81858.1, AKB81859.1, AKB81860.1, fpoH, AKB81862.1, AKB81863.1, AKB81864.1, AKB81865.1, AKB83206.1, AKB83207.1
NADH dehydrogenase (ubiquinone) activity, and NADH dehydrogenase: AKB81119.1, AKB81854.1, AKB81855.1, AKB81856.1, AKB81857.1, AKB81858.1, AKB81859.1, AKB81860.1, fpoH, AKB81862.1, AKB81864.1, AKB81865.1
ATP synthesis coupled electron transport, and NADH dehydrogenase: AKB81856.1, AKB81857.1, AKB81860.1, fpoH, AKB81862.1
NADH dehydrogenase (ubiquinone) activity: AKB81119.1, AKB81854.1, AKB81855.1, AKB81864.1, AKB81865.1
Ferredoxin hydrogenase complex, and NADH dehydrogenase: AKB83231.1, AKB83232.1, AKB83234.1, AKB83235.1, AKB83236.1
Mixed, incl. Phosphoadenosine phosphosulphate reductase, and 4Fe-4S dicluster domain: AKB80604.1, AKB80605.1, AKB81393.1, AKB81619.1, AKB82170.1, AKB82527.1, AKB83656.1
Mixed, incl. Thioredoxin-like superfamily, and Cellular response to chemical stimulus: AKB80599.1, AKB80713.1, AKB80797.1, AKB80798.1, AKB80799.1, AKB80803.1, AKB80804.1, AKB80805.1, AKB80806.1, AKB80850.1, AKB80851.1, AKB80856.1, AKB80932.1, AKB80969.1, AKB81062.1, AKB81101.1, AKB81377.1, AKB81489.1, AKB81490.1, AKB81491.1, AKB81563.1, AKB81584.1, AKB81639.1, AKB81730.1, msrA, AKB81936.1, AKB81986.1, AKB82010.1, AKB82042.1, AKB82066.1, AKB82162.1, AKB82300.1, AKB82303.1, AKB82335.1, AKB82463.1, AKB82672.1, AKB82712.1, AKB82745.1, AKB82846.1, AKB82956.1, AKB83036.1, AKB83237.1, AKB83238.1, AKB83239.1, AKB83240.1, AKB83526.1, AKB83527.1, AKB83582.1, AKB83583.1, AKB83670.1, AKB83729.1
Mixed, incl. Thioredoxin-like superfamily, and FAD/NAD(P)-binding domain: AKB80599.1, AKB80797.1, AKB80798.1, AKB80799.1, AKB80803.1, AKB80804.1, AKB80805.1, AKB80806.1, AKB80850.1, AKB80851.1, AKB80856.1, AKB80932.1, AKB80969.1, AKB81062.1, AKB81101.1, AKB81377.1, AKB81584.1, AKB81639.1, AKB81730.1, msrA, AKB81936.1, AKB81986.1, AKB82042.1, AKB82066.1, AKB82162.1, AKB82300.1, AKB82303.1, AKB82335.1, AKB82463.1, AKB82672.1, AKB82712.1, AKB82956.1, AKB83036.1, AKB83526.1, AKB83527.1, AKB83582.1, AKB83583.1, AKB83670.1, AKB83729.1
Mixed, incl. Thioredoxin-like superfamily, and Pyridine nucleotide-disulphide oxidoreductase: AKB80797.1, AKB80798.1, AKB80799.1, AKB80803.1, AKB80804.1, AKB80805.1, AKB80806.1, AKB80850.1, AKB80851.1, AKB80932.1, AKB80969.1, AKB81062.1, AKB81101.1, AKB81377.1, AKB81584.1, AKB81730.1, msrA, AKB81986.1, AKB82042.1, AKB82066.1, AKB82162.1, AKB82303.1, AKB82335.1, AKB82672.1, AKB82712.1, AKB82956.1, AKB83526.1, AKB83527.1, AKB83582.1, AKB83583.1, AKB83670.1, AKB83729.1
Mixed, incl. Thioredoxin domain, and Pyridine nucleotide-disulphide oxidoreductase: AKB80797.1, AKB80850.1, AKB80851.1, AKB80932.1, AKB80969.1, AKB81062.1, AKB81101.1, AKB81584.1, AKB81730.1, msrA, AKB81986.1, AKB82042.1, AKB82066.1, AKB82162.1, AKB82303.1, AKB82672.1, AKB82712.1, AKB82956.1, AKB83526.1, AKB83527.1, AKB83582.1, AKB83583.1, AKB83670.1, AKB83729.1
Thioredoxin domain, and Pyridine nucleotide-disulphide oxidoreductase: AKB80797.1, AKB80850.1, AKB80851.1, AKB80969.1, AKB81062.1, AKB81584.1, AKB81730.1, msrA, AKB82042.1, AKB82162.1, AKB82672.1, AKB83526.1, AKB83527.1, AKB83582.1, AKB83583.1, AKB83670.1, AKB83729.1
Thioredoxin domain, and Pyridine nucleotide-disulphide oxidoreductase: AKB80797.1, AKB80850.1, AKB80851.1, AKB81062.1, AKB81584.1, AKB81730.1, AKB82042.1, AKB82162.1, AKB83582.1, AKB83583.1, AKB83670.1, AKB83729.1
Pyridine nucleotide-disulphide oxidoreductase, class I, and Thioredoxin domain: AKB80797.1, AKB81062.1, AKB81730.1, AKB82042.1, AKB83670.1, AKB83729.1
Heme, and Deglycase PfpI: AKB80932.1, AKB81101.1, AKB81986.1, AKB82066.1, AKB82303.1
Mixed, incl. Ferredoxin thioredoxin reductase catalytic beta chain, and Glutaredoxin: AKB80803.1, AKB80804.1, AKB80805.1, AKB80806.1, AKB81377.1, AKB82335.1
Mixed, incl. Sulphite reductase, assimilatory, and Flavodoxin/nitric oxide synthase: AKB80599.1, AKB80856.1, AKB81639.1, AKB81936.1, AKB82300.1, AKB82463.1, AKB83036.1
